TGF-beta signaling pathway - Phascolarctos cinereus (koala)
KEGG pathway pcw04350
Organism: Phascolarctos cinereus (koala) (Eukaryotes > Animals > Mammals > other Metatheria)
Projected from a reference pathway through KEGG orthologs, so not all of it need apply to this organism.
Class: Environmental Information Processing > Signal transduction

The transforming growth factor-beta (TGF-beta) family members, which include TGF-betas, activins and bone morphogenetic proteins (BMPs), are structurally related secreted cytokines found in species ranging from worms and insects to mammals. A wide spectrum of cellular functions such as proliferation, apoptosis, differentiation and migration are regulated by TGF-beta family members. TGF-beta family member binds to the Type II receptor and recruits Type I, whereby Type II receptor phosphorylates and activates Type I. The Type I receptor, in turn, phosphorylates receptor-activated Smads ( R-Smads: Smad1, Smad2, Smad3, Smad5, and Smad8). Once phosphorylated, R-Smads associate with the co-mediator Smad, Smad4, and the heteromeric complex then translocates into the nucleus. In the nucleus, Smad complexes activate specific genes through cooperative interactions with other DNA-binding and coactivator (or co-repressor) proteins.

## Interactions and regulation (reference wiring, genes placed by orthology)
* BMP2 group (BMP2, BMP4, BMP6, LOC110215386) activates BMPR1A group (BMPR1A, BMPR1B, ACVR1, 110203169 [BMPR1B], 110203408 [BMPR1B], 110203555 [BMPR1B]).
* BMPR1A group activates SMAD1/SMAD5/SMAD9 by phosphorylation.
* BMPR1A group binds BMPR2/ACVR2A and the complex of HJV + NEO1.
* INHBB activates BMPR1A group.
* The complex of SMAD4 + SMAD1/SMAD5/SMAD9 induces expression of HAMP.
* The complex of Fe3+ + TF/110208182 [TF] activates TFRC.
* TFRC activates the complex of TFR2 + HFE.
* The complex of TFR2 + HFE binds HJV.
* Fe3+ binds TF/110208182 [TF].
* NEO1 binds HJV.
* RGMA/RGMB binds BMPR1A group.
* SMAD1/SMAD5/SMAD9 activates SMAD4.
* HFE binds TFR2.
* GREM2/GREM1 inhibits BMP4 group (BMP2, BMP4, BMP5, BMP6, BMP7, BMP8A, GDF5, GDF6, GDF7, AMH, LOC110215386).
* BMP4 group activates BMPR2/AMHR2.
* NBL1 inhibits BMP4 group.
* CHRD inhibits BMP4 group.
* BMP2/BMP4/LOC110215386 activates BMPR1A group.
* NOG inhibits BMP4 group.
* BAMBI inhibits BMPR1A group.
* The complex of SMAD4 + SMAD1/SMAD5/SMAD9 induces expression of ID1 group (ID1, ID2, ID3, ID4).
* MAPK1/MAPK3 inhibits SMAD1/SMAD5/SMAD9 and SMAD2/SMAD3.
* SMAD2/SMAD3 activates SMAD4.
* TMEM53 inhibits SMAD1/SMAD5/SMAD9.
* LEMD3 inhibits SMAD1/SMAD5/SMAD9 and SMAD2/SMAD3.
* THBS1 inhibits LTBP1.
* LTBP1 inhibits TGFB1/TGFB2/TGFB3.
* TGFB1/TGFB2/TGFB3 activates TGFBR2.
* TGFBR2 activates RHOA/110209670 [RHOA] and PPP2R1B group (PPP2R1B, PPP2R1A, PPP2CA, PPP2CB, LOC110194908).
* PPP2R1B group activates RPS6KB2/RPS6KB1 by dephosphorylation.
* RHOA/110209670 [RHOA] activates ROCK1.
* DCN inhibits TGFB1/TGFB2/TGFB3.
* IFNG indirectly activates SMAD6/SMAD7.
* SMAD6/SMAD7 inhibits SMAD2/SMAD3 and SMAD1/SMAD5/SMAD9.
* SMAD6/SMAD7 binds SMURF2/SMURF1.
* SMURF2/SMURF1 inhibits the complex of TGFBR2 + TGFBR1.
* TNF indirectly activates SMAD6/SMAD7.
* BAMBI inhibits TGFBR1.
* TGFBR1 activates SMAD2/SMAD3 by phosphorylation.
* ZFYVE9/ZFYVE16 dissociates from SMAD2/SMAD3.
* The complex of SMAD4 + SMAD2/SMAD3 activates the complex of TFDP1 + E2F4/E2F5 + RBL1.
* The complex of TFDP1 + E2F4/E2F5 + RBL1 represses expression of MYC.
* MYC inhibits 110201194 [CDKN2B].
* The complex of SKP1 + CUL1 + RBX1 inhibits SMAD2/SMAD3.
* SKI binds the complex of NCOR1 + SKIL + HDAC1/HDAC2 + SIN3A.
* The complex of SKI + NCOR1 + SKIL + HDAC1/HDAC2 + SIN3A inhibits SMAD4.
* FMOD inhibits TGFB1/TGFB2/TGFB3.
* EMP3 binds TGFBR2.
* LRRC32/NRROS/110201011 [LRRC32] activates TGFB1/TGFB2/TGFB3 by binding.
* TGIF1/TGIF2 inhibits SMAD2/SMAD3.
* The complex of SP1 + EP300/CREBBP induces expression of 110201194 [CDKN2B].
* FST inhibits INHBA group (INHBA, INHBB, INHBC, INHBE).
* INHBA group activates ACVR2A/ACVR2B.
* INHBA group inhibits TGFB1/TGFB2/TGFB3 and NODAL.
* NODAL activates ACVR2A/ACVR2B.
* 110205405 [LEFTY] inhibits TGFB1/TGFB2/TGFB3 and NODAL.
* BAMBI inhibits ACVR1/ACVR1B.
* ACVR1/ACVR1B activates SMAD2/SMAD3 by phosphorylation.
* ACVR1B/ACVR1C activates SMAD2/SMAD3 by phosphorylation.
* The complex of SMAD4 + SMAD2/SMAD3 induces expression of PITX2.

## Genes
* SKP1 (110211724): S-phase kinase-associated protein 1 [K03094]
* TNF (110199397): tumor necrosis factor [K03156]
* CUL1 (110201672): cullin-1 [K03347]
* PPP2R1B (110210692): serine/threonine-protein phosphatase 2A 65 kDa regulatory subunit A beta isoform [K03456]
* PPP2R1A (110219910): serine/threonine-protein phosphatase 2A 65 kDa regulatory subunit A alpha isoform [K03456]
* RBX1 (110205825): E3 ubiquitin-protein ligase RBX1 [K03868; EC 2.3.2.32]
* MAPK1 (110215167): LOW QUALITY PROTEIN: mitogen-activated protein kinase 1 [K04371; EC 2.7.11.24]
* MAPK3 (110221918): mitogen-activated protein kinase 3 [K04371; EC 2.7.11.24]
* MYC (110216083): myc proto-oncogene protein [K04377]
* LOC110194908 (110194908): serine/threonine-protein phosphatase 2A catalytic subunit beta isoform-like isoform X1 [K04382; EC 3.1.3.16]
* PPP2CA (110211727): serine/threonine-protein phosphatase 2A catalytic subunit alpha isoform isoform X1 [K04382; EC 3.1.3.16]
* PPP2CB (110223036): serine/threonine-protein phosphatase 2A catalytic subunit beta isoform [K04382; EC 3.1.3.16]
* TGFBR2 (110212998): TGF-beta receptor type-2 [K04388; EC 2.7.11.30]
* EP300 (110205826): LOW QUALITY PROTEIN: histone acetyltransferase p300 [K04498; EC 2.3.1.48]
* CREBBP (110214481): LOW QUALITY PROTEIN: CREB-binding protein [K04498; EC 2.3.1.48]
* SMAD2 (110207982): mothers against decapentaplegic homolog 2 isoform X1 [K04500]
* SMAD4 (110198138): mothers against decapentaplegic homolog 4 [K04501]
* 110209670: transforming protein RhoA-like isoform X1 [K04513]
* RHOA (110216905): transforming protein RhoA [K04513]
* ROCK1 (110197059): rho-associated protein kinase 1 isoform X1 [K04514; EC 2.7.11.39]
* NCOR1 (110222197): nuclear receptor corepressor 1 isoform X1 [K04650]
* CHRD (110221302): chordin [K04657]
* NOG (110211852): noggin [K04658]
* DCN (110221736): decorin [K04660]
* FST (110215453): follistatin [K04661]
* BMP4 (110199877): bone morphogenetic protein 4 isoform X1 [K04662]
* BMP5 (110217918): bone morphogenetic protein 5 isoform X1 [K04663]
* GDF5 (110216655): growth/differentiation factor 5 [K04664]
* AMH (110223516): muellerian-inhibiting factor [K04665]
* NODAL (110200080): nodal homolog [K04666]
* INHBA (110192964): inhibin beta A chain [K04667]
* 110205405: left-right determination factor 2-like [K04668]
* ACVR2A (110207162): activin receptor type-2A [K04670; EC 2.7.11.30]
* BMPR2 (110198506): bone morphogenetic protein receptor type-2 [K04671; EC 2.7.11.30]
* AMHR2 (110193965): anti-mullerian hormone receptor type-2 [K04672; EC 2.7.11.30]
* BMPR1A (110214020): bone morphogenetic protein receptor type-1A [K04673; EC 2.7.11.30]
* TGFBR1 (110214564): TGF-beta receptor type-1 [K04674; EC 2.7.11.30]
* ACVR1 (110220739): activin receptor type-1 [K04675; EC 2.7.11.30]
* SMAD1 (110202285): mothers against decapentaplegic homolog 1 [K04676]
* SMAD6 (110205882): mothers against decapentaplegic homolog 6 [K04677]
* SMURF2 (110218198): E3 ubiquitin-protein ligase SMURF2 isoform X1 [K04678; EC 2.3.2.26]
* SMURF1 (110223171): E3 ubiquitin-protein ligase SMURF1 isoform X1 [K04678; EC 2.3.2.26]
* ZFYVE9 (110209347): zinc finger FYVE domain-containing protein 9 isoform X1 [K04679]
* ZFYVE16 (110222479): zinc finger FYVE domain-containing protein 16 isoform X1 [K04679]
* ID1 (110211470): DNA-binding protein inhibitor ID-1 [K04680]
* RBL1 (110211462): retinoblastoma-like protein 1 isoform X1 [K04681]
* E2F4 (110210428): transcription factor E2F4 [K04682]
* E2F5 (110214683): transcription factor E2F5 [K04682]
* TFDP1 (110193404): transcription factor Dp-1 isoform X1 [K04683]
* SP1 (110194006): transcription factor Sp1 [K04684]
* 110201194: cyclin-dependent kinase inhibitor 2B [K04685]
* PITX2 (110218582): pituitary homeobox 2 isoform X1 [K04686]
* IFNG (110211092): interferon gamma isoform X1 [K04687]
* RPS6KB2 (110195494): ribosomal protein S6 kinase beta-2 isoform X1 [K04688; EC 2.7.11.1]
* RPS6KB1 (110212045): ribosomal protein S6 kinase beta-1 isoform X1 [K04688; EC 2.7.11.1]
* HDAC1 (110206263): histone deacetylase 1 [K06067; EC 3.5.1.98]
* HDAC2 (110222906): histone deacetylase 2 [K06067; EC 3.5.1.98]
* TFRC (110208163): transferrin receptor protein 1 [K06503]
* NEO1 (110213996): neogenin [K06766]
* FBN1 (110201328): fibrillin 1 [K06825]
* RGMB (110223587): RGM domain family member B [K06847]
* FMOD (110219675): fibromodulin [K08121]
* BAMBI (110211270): BMP and activin membrane-bound inhibitor [K10162]
* SIN3A (110213985): LOW QUALITY PROTEIN: paired amphipathic helix protein Sin3a [K11644]
* TGFB1 (110202366): transforming growth factor beta-1 [K13375]
* TGFB2 (110205565): LOW QUALITY PROTEIN: transforming growth factor beta-2 [K13376]
* TGFB3 (110208305): transforming growth factor beta-3 [K13377]
* ACVR1B (110194062): activin receptor type-1B [K13567; EC 2.7.11.30]
* ACVR1C (110220762): activin receptor type-1C [K13568; EC 2.7.11.30]
* 110203169: bone morphogenetic protein receptor type-1B-like [K13578; EC 2.7.11.30]
* 110203408: LOW QUALITY PROTEIN: bone morphogenetic protein receptor type-1B-like [K13578; EC 2.7.11.30]
* 110203555: bone morphogenetic protein receptor type-1B-like [K13578; EC 2.7.11.30]
* BMPR1B (110223068): bone morphogenetic protein receptor type-1B isoform X1 [K13578; EC 2.7.11.30]
* ACVR2B (110204984): activin receptor type-2B [K13596; EC 2.7.11.30]
* TF (110208039): inhibitor of carbonic anhydrase-like [K14736]
* 110208182: lactotransferrin-like [K14736]
* BMP6 (110224063): bone morphogenetic protein 6 [K16620]
* BMP7 (110205135): bone morphogenetic protein 7 [K16621]
* BMP8A (110206318): bone morphogenetic protein 8A [K16622]
* SMAD5 (110211743): mothers against decapentaplegic homolog 5 [K16790]
* SMAD9 (110195225): mothers against decapentaplegic homolog 9 [K16791]
* THBS1 (110202873): thrombospondin-1 [K16857]
* ID2 (110212646): DNA-binding protein inhibitor ID-2 [K17693]
* ID3 (110206053): DNA-binding protein inhibitor ID-3 [K17694]
* ID4 (110208711): DNA-binding protein inhibitor ID-4 [K17695]
* SKIL (110203941): Ski-like protein [K18499]
* TGIF1 (110197076): homeobox protein TGIF1 [K19383]
* LEMD3 (110211024): inner nuclear membrane protein Man1 [K19410]
* TGIF2 (110216754): LOW QUALITY PROTEIN: homeobox protein TGIF2 [K19553]
* NBL1 (110198751): neuroblastoma suppressor of tumorigenicity 1 [K19558]
* LTBP1 (110198163): latent-transforming growth factor beta-binding protein 1 isoform X1 [K19559]
* SMAD7 (110207986): mothers against decapentaplegic homolog 7 [K19631]
* GDF6 (110195898): LOW QUALITY PROTEIN: growth/differentiation factor 6 [K20012]
* GDF7 (110194886): growth/differentiation factor 7 [K20013]
* BMP2 (110207865): bone morphogenetic protein 2 [K21283]
* LOC110215386 (110215386): protein DVR-1-like [K21283]
* INHBB (110192080): inhibin beta B chain [K22687]
* INHBC (110210970): inhibin beta C chain [K22688]
* INHBE (110211094): inhibin beta E chain [K22689]
* RGMA (110192856): repulsive guidance molecule A [K23096]
* HJV (110220058): hemojuvelin [K23100]
* HAMP (110201960): hepcidin [K23106]
* GREM2 (110205458): gremlin [K23318]
* GREM1 (110214713): gremlin [K23318]
* THSD4 (110205425): thrombospondin type-1 domain-containing protein 4 isoform X1 [K23377]
* SMAD3 (110205871): mothers against decapentaplegic homolog 3 [K23605]
* TFR2 (110202840): transferrin receptor protein 2 [K23910]
* EMP3 (110219921): epithelial membrane protein 3 [K26257]
* 110201011: transforming growth factor beta activator LRRC32 [K26316]
* LRRC32 (110210550): transforming growth factor beta activator LRRC32 [K26316]
* NRROS (110208174): transforming growth factor beta activator LRRC33 [K26317]
* SKI (110200470): Ski oncogene [K26503]
* HFE (110194429): hereditary hemochromatosis protein [K26535]
* TMEM53 (110209258): transmembrane protein 53 [K28359]
